Organism: Candidatus Mycosynbacter amalyticus, genome GCF_025273655.1 (Other_Bacteria); 7 of 12 orthologous groups of one pathway present.

- AtpA, FoF1-type ATP synthase, alpha subunit (COG0056; EC 7.1.2.2): GII36_RS02530 (WP_260764228.1, 513 aa), GII36_RS05540 (WP_260763299.1, 521 aa)
  ATP + H2O + 4 H(+)(in) = ADP + phosphate + 5 H(+)(out)
- AtpD, FoF1-type ATP synthase, beta subunit (COG0055; EC 7.1.2.2): GII36_RS02550 (WP_260764232.1, 463 aa), GII36_RS05530 (WP_260763295.1, 483 aa)
  ATP + H2O + 4 H(+)(in) = ADP + phosphate + 5 H(+)(out)
- AtpG, FoF1-type ATP synthase, gamma subunit (COG0224; EC 7.1.2.2): GII36_RS02540 (WP_260764230.1, 289 aa), GII36_RS05535 (WP_260763297.1, 289 aa)
  ATP + H2O + 4 H(+)(in) = ADP + phosphate + 5 H(+)(out)
- AtpH, FoF1-type ATP synthase, delta subunit (COG0712; EC 7.1.2.2): GII36_RS02525 (WP_260764227.1, 127 aa)
  ATP + H2O + 4 H(+)(in) = ADP + phosphate + 5 H(+)(out)
- AtpC, FoF1-type ATP synthase, epsilon subunit (COG0355; EC 7.1.2.2): GII36_RS02555 (WP_260764233.1, 140 aa), GII36_RS05525 (WP_260763293.1, 103 aa)
  ATP + H2O + 4 H(+)(in) = ADP + phosphate + 5 H(+)(out)
- AtpB, FoF1-type ATP synthase, membrane subunit a (COG0356; EC 7.1.2.2): GII36_RS02510 (WP_260764224.1, 272 aa)
  ATP + H2O + 4 H(+)(in) = ADP + phosphate + 5 H(+)(out)
- AtpF, FoF1-type ATP synthase, membrane subunit b or b' (COG0711; EC 7.1.2.2): GII36_RS02520 (WP_260764226.1, 179 aa)
  ATP + H2O + 4 H(+)(in) = ADP + phosphate + 5 H(+)(out)
Not found in this genome: AtpE (COG0636), AtpI (COG3312), AtpZ (COG5336), Atp1 (COG5756), AtpR (COG5757)

Pathway or system: FoF1-type ATP synthase.
